Glycine and Serine Metabolism in Serratia symbiotica type strain CWBI 2 3
Subsystem of EMBL GEMs Serratia symbiotica type strain CWBI 2 3, a genome-scale metabolic model of Serratia symbiotica type strain CWBI 2 3. It holds 9 reactions and 9 genes.
The model file names no subsystems; reactions are grouped by the subsystem or pathway that their identifiers have in BiGG, VMH, KEGG or MetaCyc, so a group may be only a fragment of its pathway.

1. D-serine dehydrogenase (DSERDHr)
   NADP+ + D-Serine ⇌ 2-Aminomalonate semialdehyde + H+ + NADPH  (cytosol)
   Genes: WP_040266814.1

2. L-serine dehydrogenase (LSERDHr), EC 1.1.1.276
   NADP+ + L-Serine ⇌ 2-Aminomalonate semialdehyde + H+ + NADPH  (cytosol)
   Genes: SYMBAF_RS03810 or WP_040266814.1

3. Glycerate kinase (GLYCK2), EC 2.7.1.31
   ATP + (R)-Glycerate → D-Glycerate 2-phosphate + ADP + H+  (cytosol)
   Genes: SYMBAF_RS12510

4. Phosphoglycerate dehydrogenase (PGCD), EC 1.1.1.95
   3-Phospho-D-glycerate + NAD+ → 3-Phosphohydroxypyruvate + H+ + NADH  (cytosol)
   Genes: serA

5. Phosphoserine transaminase (PSERT), EC 2.6.1.52
   3-Phosphohydroxypyruvate + L-Glutamate → 2-Oxoglutarate + O-Phospho-L-serine  (cytosol)
   Genes: serC

6. Phosphoserine phosphatase (L-serine) (PSP_L), EC 3.1.3.3
   H2O + O-Phospho-L-serine → Phosphate + L-Serine  (cytosol)
   Genes: serB or SYMBAF_RS08530

7. Glycine hydroxymethyltransferase, reversible (GHMT2r), EC 2.1.2.1
   L-Serine + 5,6,7,8-Tetrahydrofolate ⇌ Glycine + H2O + 5,10-Methylenetetrahydrofolate  (cytosol)
   Genes: glyA

8. L-serine deaminase (SERD_L), EC 4.3.1.19
   L-Serine → Ammonium + Pyruvate  (cytosol)
   Genes: ilvA

9. L-threonine dehydrogenase (THRD), EC 1.1.1.103
   NAD+ + L-Threonine → L-2-Amino-3-oxobutanoate + H+ + NADH  (cytosol)